Organism: Modestobacter versicolor. Proteins placed by automatic annotation (unreviewed entries).

Other members. Genes: DMO24_12520 (A0A323V8V5)

Pathway: UDP-alpha-D-xylose biosynthesis (nucleotide-sugar biosynthesis) in Modestobacter versicolor.
